EMBL GEMs Streptomyces purpureus KA281: Methylglyoxal Metabolism
Organism: Streptomyces purpureus KA281
4 reactions and 9 genes.
The model file names no subsystems; reactions are grouped by the subsystem or pathway that their identifiers have in BiGG, VMH, KEGG or MetaCyc, so a group may be only a fragment of its pathway.

1. Methylglyoxal synthase, EC 4.2.3.3
   Dihydroxyacetone phosphate → Methylglyoxal + Phosphate  (cytosol)
   Genes: WP_019884973.1 (can also be spontaneous)

2. Aldose reductase (methylglyoxal), EC 1.1.1.-
   H+ + Methylglyoxal + Nicotinamide adenine dinucleotide phosphate - reduced → Acetol + Nicotinamide adenine dinucleotide phosphate  (cytosol)
   Genes: WP_019889088.1 or WP_019890210.1 or WP_019890518.1 or WP_028797195.1

3. Lactoylglutathione lyase, EC 4.4.1.5
   Reduced glutathione + Methylglyoxal → (R)-S-Lactoylglutathione  (cytosol)
   Genes: WP_019890317.1

4. Hydroxyacylglutathione hydrolase, EC 3.1.2.6
   H2O + (R)-S-Lactoylglutathione → Reduced glutathione + H+ + D-Lactate  (cytosol)
   Genes: WP_019884849.1 or WP_019885359.1 or WP_019888272.1